Pathway: Phenylalanine metabolism - Weissella hellenica
KEGG pathway whe00360
Organism: Weissella hellenica (Prokaryotes > Bacteria > Bacilli > Weissella)
The steps and any description are KEGG's general ones. This genome's genes are matched to them by orthology.
Class: Metabolism > Amino acid metabolism

[Reactions]
(3S)-3-Hydroxyadipyl-CoA => 3-Oxoadipyl-CoA. (3S)-3-Hydroxyadipyl-CoA + NAD+ <=> 3-Oxoadipyl-CoA + NADH + H+ (R06941, EC 1.1.1.157). Catalysed by 3-hydroxybutyryl-CoA dehydrogenase: EFA59_00970.
2-Phenylacetamide => Phenylacetic acid. 2-Phenylacetamide + H2O <=> Phenylacetic acid + Ammonia (R02540, EC 3.5.1.4). Catalysed by amidase: EFA59_00370.
